L-kynurenine degradation in Natronorubrum tibetense GA33

Class: Amino-acid degradation. Proteins placed by automatic annotation (unreviewed entries).

Sub-pathway: L-alanine and anthranilate from L-kynurenine
Step 1 of 1: kynureninase (EC 3.7.1.3). Genes: C496_02120 (L9W995)
  L-kynurenine + H2O = anthranilate + L-alanine + H(+) [RHEA:16813]
  3-hydroxy-L-kynurenine + H2O = 3-hydroxyanthranilate + L-alanine + H(+) [RHEA:25143]
